Protein biosynthesis > ribosome biogenesis > small ribosomal subunit (SSU) > SSU processome > pre-40S ribosomal subunit nuclear assembly > assembly factor (UTP2/NOP14)
Micromonas commoda, MapMan bin assignment (PLAZA 5.0)

Identifier: 17.1.3.2.1.6
Parent bin: Protein biosynthesis > ribosome biogenesis > small ribosomal subunit (SSU) > SSU processome > pre-40S ribosomal subunit nuclear assembly

Genes assigned to this bin (1):
- MCO13G646
